Organism: Hyphomonas pacifica. Proteins placed by automatic annotation (unreviewed entries).

Sub-pathway: UDP-N-acetyl-alpha-D-glucosamine from N-acetyl-alpha-D-glucosamine 1-phosphate
Step 1 of 1: UDP-N-acetylglucosamine diphosphorylase (EC 2.7.7.23); glucosamine-1-phosphate N-acetyltransferase (EC 2.3.1.157). Genes: glmU (HY3_11450, A0A062U331)
  N-acetyl-alpha-D-glucosamine 1-phosphate + UTP + H(+) = UDP-N-acetyl-alpha-D-glucosamine + diphosphate [RHEA:13509]
  alpha-D-glucosamine 1-phosphate + acetyl-CoA = N-acetyl-alpha-D-glucosamine 1-phosphate + CoA + H(+) [RHEA:13725]

Pathway: UDP-N-acetyl-alpha-D-glucosamine biosynthesis (nucleotide-sugar biosynthesis) in Hyphomonas pacifica.
